Organism: Homo sapiens

Components:
- MCCD1 (Mitochondrial coiled-coil domain protein 1, UniProt P59942)
- PDSS2 (All trans-polyprenyl-diphosphate synthase PDSS2, UniProt Q86YH6)

hu.MAP: huMAP3_07884.1
Evidence: machine learning method evidence used in automatic assertion (ECO:0008004)

Complex: Predicted complex MCCD1-PDSS2
Complex Portal accession: CPX-23184